FAD biosynthesis in Bremerella alba

Class: Cofactor biosynthesis. Proteins placed by automatic annotation (unreviewed entries).

Sub-pathway: FAD from FMN
Step 1 of 1: FAD synthase (EC 2.7.7.2); riboflavin kinase (EC 2.7.1.26). Genes: ribF (HOV93_31020, A0A7V8V6N1)
  FMN + ATP + H(+) = FAD + diphosphate [RHEA:17237]
  riboflavin + ATP = FMN + ADP + H(+) [RHEA:14357]
